AGORA2 Enterococcus gallinarum ERR2221362: Glycerophospholipid metabolism (part 1 of 2)
Organism: Enterococcus gallinarum ERR2221362
150 reactions and 23 genes.

- 14-methyl-hexa-decanoyl-ACP + Coenzyme A <=> acyl carrier protein + fa12coa,Anteiso-C17:0 CoA Anteisoheptadecanoyl-CoA in the cytosol. 14-methyl-hexa-decanoyl-ACP[acyl-carrier-protein] transferase (EC 2.3.1.180), encoded by ERR2221362.contigs.RAST.CDS.2495 or ERR2221362.contigs.RAST.CDS.2667. MetaNetX MNXR53361.
- 2-methylbutanoyl-CoA(4-) + acyl carrier protein <=> 2-methylbutanoyl-ACP,2-methylbutyryl-ACP + Coenzyme A in the cytosol. 2-methylbutanoyl-CoA[acyl-carrier-protein] transferase (EC 2.3.1.180), encoded by ERR2221362.contigs.RAST.CDS.2667 or ERR2221362.contigs.RAST.CDS.2495. MetaNetX MNXR53357.
- 12-methyl-tetra-decanoyl-ACP + Coenzyme A <=> acyl carrier protein + fa4coa,Anteiso-C15:0 CoA Anteisopentadecanoyl-CoA in the cytosol. 12-methyl-tetra-decanoyl-ACP[acyl-carrier-protein] transferase (EC 2.3.1.180), encoded by ERR2221362.contigs.RAST.CDS.2495 or ERR2221362.contigs.RAST.CDS.2667. MetaNetX MNXR53360.
- acyl carrier protein + isobutyryl-CoA(4-) <=> 2-methylpropionyl-ACP,isobutyryl-ACP + Coenzyme A in the cytosol. 2-methylpropionyl-CoA[acyl-carrier-protein] transferase (EC 2.3.1.180), encoded by ERR2221362.contigs.RAST.CDS.2667 or ERR2221362.contigs.RAST.CDS.2495. MetaNetX MNXR53359.
- 14-methyl-pentadecanoyl-ACP + Coenzyme A <=> acyl carrier protein + fa6coa,Iso-C16:0 CoA Isohexadecanoyl-CoA in the cytosol. 14-methyl-pentadecanoyl-ACP[acyl-carrier-protein] transferase (EC 2.3.1.180), encoded by ERR2221362.contigs.RAST.CDS.2667 or ERR2221362.contigs.RAST.CDS.2495. MetaNetX MNXR53365.
- 15-methyl-hexa-decanoyl-ACP + Coenzyme A <=> acyl carrier protein + fa11coa, Iso-C17:0 CoA Isoheptadecanoyl-CoA in the cytosol. 15-methyl-hexa-decanoyl-ACP[acyl-carrier-protein] transferase (EC 2.3.1.180), encoded by ERR2221362.contigs.RAST.CDS.2495 or ERR2221362.contigs.RAST.CDS.2667. MetaNetX MNXR53363.
- 13-methyl-tetra-decanoyl-ACP + Coenzyme A <=> acyl carrier protein + fa3coa,Iso-C15:0 CoA Isopentadecanoyl-CoA in the cytosol. 13-methyl-tetra-decanoyl-ACP[acyl-carrier-protein] transferase (EC 2.3.1.180), encoded by ERR2221362.contigs.RAST.CDS.2495 or ERR2221362.contigs.RAST.CDS.2667. MetaNetX MNXR53362.
- 12-methyl-tridecanoyl-ACP + Coenzyme A <=> acyl carrier protein + fa1coa,Iso-C14:0 CoA Isotetradecanoyl-CoA in the cytosol. 12-methyl-tridecanoyl-ACP[acyl-carrier-protein] transferase (EC 2.3.1.180), encoded by ERR2221362.contigs.RAST.CDS.2667 or ERR2221362.contigs.RAST.CDS.2495. MetaNetX MNXR53364.
- acyl carrier protein + Isovaleryl-CoA <=> 3-methylbutanoyl-ACP,isovaleryl-ACP + Coenzyme A in the cytosol. 3-methylbutanoyl-CoA[acyl-carrier-protein] transferase (EC 2.3.1.180), encoded by ERR2221362.contigs.RAST.CDS.2667 or ERR2221362.contigs.RAST.CDS.2495. MetaNetX MNXR53358.
- Coenzyme A + Palmitoyl-ACP (n-C16:0ACP) <=> acyl carrier protein + Palmitoyl-CoA (n-C16:0CoA) in the cytosol. hexadecanoyl-ACP[acyl-carrier-protein] transferase (EC 2.3.1.180), encoded by ERR2221362.contigs.RAST.CDS.2667 or ERR2221362.contigs.RAST.CDS.2495. MetaNetX MNXR78083.
- Coenzyme A + Octadecanoyl-ACP (n-C18:0ACP) <=> acyl carrier protein + Stearoyl-CoA (n-C18:0CoA) in the cytosol. stearyl-ACP[acyl-carrier-protein] transferase (EC 2.3.1.180), encoded by ERR2221362.contigs.RAST.CDS.2495 or ERR2221362.contigs.RAST.CDS.2667. MetaNetX MNXR53368.
- Coenzyme A + Myristoyl-ACP (n-C14:0ACP) <=> acyl carrier protein + Tetradecanoyl-CoA (n-C14:0CoA) in the cytosol. tetradecanoyl-ACP[acyl-carrier-protein] transferase (EC 2.3.1.180), encoded by ERR2221362.contigs.RAST.CDS.2667 or ERR2221362.contigs.RAST.CDS.2495. MetaNetX MNXR53366.
- 1-tetradecanoyl-sn-glycerol 3-phosphate + Tetradecanoyl-CoA (n-C14:0CoA) => Coenzyme A + 1,2-ditetradecanoyl-sn-glycerol 3-phosphate in the cytosol. myristoyl-1-acylglycerol-3-phosphate O-acyltransferase (EC 2.3.1.51), encoded by ERR2221362.contigs.RAST.CDS.2126. MetaNetX MNXR94333.
- CTP + proton + 1,2-ditetradecanoyl-sn-glycerol 3-phosphate => CDP-1,2-ditetradecanoylglycerol + Diphosphate in the cytosol. CDP-diacylglycerol synthetase (n-C14:0) (EC 2.7.7.41), encoded by ERR2221362.contigs.RAST.CDS.2302. MetaNetX MNXR82152.
- CDP-1,2-ditetradecanoylglycerol + Glycerol 3-phosphate => CMP + proton + Phosphatidylglycerophosphate (ditetradecanoyl, n-C14:0) in the cytosol. Phosphatidylglycerol synthase (n-C14:0) (EC 2.7.8.5), encoded by ERR2221362.contigs.RAST.CDS.2968 or ERR2221362.contigs.RAST.CDS.222. MetaNetX MNXR69693.
- 1-octadecanoyl-sn-glycerol 3-phosphate + Stearoyl-CoA (n-C18:0CoA) => Coenzyme A + 1,2-dioctadecanoyl-sn-glycerol 3-phosphate in the cytosol. stearoyl-1-acylglycerol-3-phosphate O-acyltransferase (EC 2.3.1.51), encoded by ERR2221362.contigs.RAST.CDS.2126. MetaNetX MNXR94334.
- CTP + proton + 1,2-dioctadecanoyl-sn-glycerol 3-phosphate => CDP-1,2-dioctadecanoylglycerol + Diphosphate in the cytosol. CDP-diacylglycerol synthetase (n-C18:0) (EC 2.7.7.41), encoded by ERR2221362.contigs.RAST.CDS.2302. MetaNetX MNXR82154.
- CDP-1,2-dioctadecanoylglycerol + Glycerol 3-phosphate => CMP + proton + Phosphatidylglycerophosphate (dioctadecanoyl, n-C18:0) in the cytosol. Phosphatidylglycerol synthase (n-C18:0) (EC 2.7.8.5), encoded by ERR2221362.contigs.RAST.CDS.2968 or ERR2221362.contigs.RAST.CDS.222. MetaNetX MNXR69698.
- Water + Phosphatidylglycerophosphate (dioctadecanoyl, n-C18:0) => Phosphatidylglycerol (dioctadecanoyl, n-C18:0) + hydrogenphosphate in the cytosol. phosphatidylglycerol phosphate phosphatase (n-C18:0) (EC 3.1.3.27), no gene assigned. MetaNetX MNXR69686.
- 2 Phosphatidylglycerol (dioctadecanoyl, n-C18:0) <=> cardiolipin (tetraoctadecanoyl, n-C18:0) + Glycerol in the cytosol. stearoyl-cardiolipin synthase (EC 2.7.8.-), encoded by ERR2221362.contigs.RAST.CDS.70 or ERR2221362.contigs.RAST.CDS.2760. MetaNetX MNXR80555.
- 2 Phosphatidylglycerol (ditetradecanoyl, n-C14:0) <=> cardiolipin (tetratetradecanoyl, n-C14:0) + Glycerol in the cytosol. myristoyl-cardiolipin synthase (EC 2.7.8.-), encoded by ERR2221362.contigs.RAST.CDS.70 or ERR2221362.contigs.RAST.CDS.2760. MetaNetX MNXR94338.
- 2 Phosphatidylglycerol (dihexadecanoyl, n-C16:0) <=> cardiolipin (tetrahexadecanoyl, n-C16:0) + Glycerol in the cytosol. palmitoyl-cardiolipin synthase (EC 2.7.8.-), encoded by ERR2221362.contigs.RAST.CDS.70 or ERR2221362.contigs.RAST.CDS.2760. MetaNetX MNXR80553.
- 2 Phosphatidylglycerol (12-methyl-tetradecanoyl, anteiso-C15) <=> cardiolipin (12-methyl-tetradecanoyl, anteiso-C15) + Glycerol in the cytosol. anteisopentadecanoyl-cardiolipin synthase (EC 2.7.8.-), encoded by ERR2221362.contigs.RAST.CDS.2760 or ERR2221362.contigs.RAST.CDS.70. MetaNetX MNXR80560.
- 2 Phosphatidylglycerol (14-methyl-hexadecanoyl, anteiso-C17) <=> cardiolipin (14-methyl-hexadecanoyl, anteiso-C17) + Glycerol in the cytosol. anteisoheptadecanoyl-cardiolipin synthase (EC 2.7.8.-), encoded by ERR2221362.contigs.RAST.CDS.2760 or ERR2221362.contigs.RAST.CDS.70. MetaNetX MNXR80557.
- 2 Phosphatidylglycerol (12-methyltridecanoyl, iso-C14) <=> cardiolipin (12-methyl-tridecanoyl, iso-C14) + Glycerol in the cytosol. isotetradecanoyl-cardiolipin synthase (EC 2.7.8.-), encoded by ERR2221362.contigs.RAST.CDS.2760 or ERR2221362.contigs.RAST.CDS.70. MetaNetX MNXR80558.
- 2 Phosphatidylglycerol (13-methyltetradecanoyl, iso-C15) <=> cardiolipin (13-methyl-tetradecanoyl, iso-C15) + Glycerol in the cytosol. isopentadecanoyl-cardiolipin synthase (EC 2.7.8.-), encoded by ERR2221362.contigs.RAST.CDS.70 or ERR2221362.contigs.RAST.CDS.2760. MetaNetX MNXR80559.
- 2 Phosphatidylglycerol (14-methylpentadecanoyl, iso-C16) <=> cardiolipin (14-methyl-pentadecanoyl, iso-C16) + Glycerol in the cytosol. isohexadecanoyl-cardiolipin synthase (EC 2.7.8.-), encoded by ERR2221362.contigs.RAST.CDS.70 or ERR2221362.contigs.RAST.CDS.2760. MetaNetX MNXR80561.
- 2 Phosphatidylglycerol (15-methyl-hexadecanoyl, iso-C17) <=> cardiolipin (15-methyl-hexadecanoyl, iso-C17) + Glycerol in the cytosol. isoheptadecanoyl-cardiolipin synthase (EC 2.7.8.-), encoded by ERR2221362.contigs.RAST.CDS.2760 or ERR2221362.contigs.RAST.CDS.70. MetaNetX MNXR80556.
- Glycerol + Nicotinamide adenine dinucleotide => glycerone + proton + Nicotinamide adenine dinucleotide - reduced in the cytosol. Glycerol dehydrogenase (EC 1.1.1.6), encoded by ERR2221362.contigs.RAST.CDS.833 or ERR2221362.contigs.RAST.CDS.1534 or ERR2221362.contigs.RAST.CDS.2544 or ERR2221362.contigs.RAST.CDS.3039. MetaNetX MNXR69172.
- ATP + Glycerol => ADP + Glycerol 3-phosphate + proton in the cytosol. Glycerol Kinase (EC 2.7.1.30), encoded by ERR2221362.contigs.RAST.CDS.662. Rhea 21647; KEGG R00847; MetaNetX MNXR100348.
- Dodecanoyl-ACP (n-C12:0ACP) + Glycerol 3-phosphate => 1-acyl-sn-glycerol 3-phosphate(2-) + acyl carrier protein in the cytosol. glycerol-3-phosphate acyltransferase (C12:0) (EC 2.3.1.15), encoded by ERR2221362.contigs.RAST.CDS.2149 and ERR2221362.contigs.RAST.CDS.1754. MetaNetX MNXR55513.
- 1-acyl-sn-glycerol 3-phosphate(2-) + Dodecanoyl-ACP (n-C12:0ACP) => acyl carrier protein + 1,2-didodecanoyl-sn-glycerol 3-phosphate in the cytosol. 1-tetradecanoyl-sn-glycerol 3-phosphate O-acyltransferase (n-C12:0) (EC 2.3.1.51), encoded by ERR2221362.contigs.RAST.CDS.2126. MetaNetX MNXR68311.
- CTP + proton + 1,2-didodecanoyl-sn-glycerol 3-phosphate => CDP-1,2-didodecanoylglycerol + Diphosphate in the cytosol. CDP-diacylglycerol synthetase (n-C12:0) (EC 2.7.7.41), encoded by ERR2221362.contigs.RAST.CDS.2302. MetaNetX MNXR68647.
- CDP-1,2-didodecanoylglycerol + Glycerol 3-phosphate => CMP + proton + Phosphatidylglycerophosphate (didodecanoyl, n-C12:0) in the cytosol. Phosphatidylglycerol synthase (n-C12:0) (EC 2.7.8.5), encoded by ERR2221362.contigs.RAST.CDS.2968 or ERR2221362.contigs.RAST.CDS.222. MetaNetX MNXR69692.
- 1-acyl-sn-glycerol 3-phosphate(2-) + Water => laurate + Glycerol 3-phosphate + proton in the cytosol. Lysophospholipase L1 (2-acylglycerophosphotidate, n-C12:0) (EC 3.1.1.5), encoded by ERR2221362.contigs.RAST.CDS.1004. MetaNetX MNXR3269.
- Glycerol 3-phosphate + Myristoyl-ACP (n-C14:0ACP) => 1-tetradecanoyl-sn-glycerol 3-phosphate + acyl carrier protein in the cytosol. glycerol-3-phosphate acyltransferase (C14:0) (EC 2.3.1.15), encoded by ERR2221362.contigs.RAST.CDS.2149 and ERR2221362.contigs.RAST.CDS.1754. MetaNetX MNXR69065.
- 1-tetradecanoyl-sn-glycerol 3-phosphate + Myristoyl-ACP (n-C14:0ACP) => acyl carrier protein + 1,2-ditetradecanoyl-sn-glycerol 3-phosphate in the cytosol. 1-tetradecanoyl-sn-glycerol 3-phosphate O-acyltransferase (n-C14:0) (EC 2.3.1.51), encoded by ERR2221362.contigs.RAST.CDS.2126. MetaNetX MNXR81582.
- 1-tetradecanoyl-sn-glycerol 3-phosphate + Water => Glycerol 3-phosphate + proton + tetradecanoate (n-C14:0) in the cytosol. Lysophospholipase L1 (2-acylglycerophosphotidate, n-C14:0) (EC 3.1.1.5), encoded by ERR2221362.contigs.RAST.CDS.1004. MetaNetX MNXR3270.
- Glycerol 3-phosphate + cis-tetradec-7-enoyl-[acyl-carrier protein] (n-C14:1) => 1-tetradec-7-enoyl-sn-glycerol 3-phosphate + acyl carrier protein in the cytosol. glycerol-3-phosphate acyltransferase (C14:1) (EC 2.3.1.15), encoded by ERR2221362.contigs.RAST.CDS.2149 and ERR2221362.contigs.RAST.CDS.1754. MetaNetX MNXR69066.
- 1-tetradec-7-enoyl-sn-glycerol 3-phosphate + cis-tetradec-7-enoyl-[acyl-carrier protein] (n-C14:1) => acyl carrier protein + 1,2-ditetradec-7-enoyl-sn-glycerol 3-phosphate in the cytosol. 1-tetradec-7-enoyl-sn-glycerol 3-phosphate O-acyltransferase (n-C14:1) (EC 2.3.1.51), encoded by ERR2221362.contigs.RAST.CDS.2126. MetaNetX MNXR68313.
- CTP + proton + 1,2-ditetradec-7-enoyl-sn-glycerol 3-phosphate => CDP-1,2-ditetradec-7-enoylglycerol + Diphosphate in the cytosol. CDP-diacylglycerol synthetase (n-C14:1) (EC 2.7.7.41), encoded by ERR2221362.contigs.RAST.CDS.2302. MetaNetX MNXR68649.
- CDP-1,2-ditetradec-7-enoylglycerol + Glycerol 3-phosphate => CMP + proton + Phosphatidylglycerophosphate (ditetradec-7-enoyl, n-C14:1) in the cytosol. Phosphatidylglycerol synthase (n-C14:1) (EC 2.7.8.5), encoded by ERR2221362.contigs.RAST.CDS.222 or ERR2221362.contigs.RAST.CDS.2968. MetaNetX MNXR69694.
- 1-tetradec-7-enoyl-sn-glycerol 3-phosphate + Water => Glycerol 3-phosphate + proton + tetradecenoate (n-C14:1) in the cytosol. Lysophospholipase L1 (2-acylglycerophosphotidate, n-C14:1) (EC 3.1.1.5), encoded by ERR2221362.contigs.RAST.CDS.1004. MetaNetX MNXR69333.
- Glycerol 3-phosphate + Palmitoyl-ACP (n-C16:0ACP) => 1-hexadecanoyl-sn-glycerol 3-phosphate + acyl carrier protein in the cytosol. glycerol-3-phosphate acyltransferase (C16:0) (EC 2.3.1.15), encoded by ERR2221362.contigs.RAST.CDS.2149 and ERR2221362.contigs.RAST.CDS.1754. MetaNetX MNXR69067.
- 1-hexadecanoyl-sn-glycerol 3-phosphate + Palmitoyl-CoA (n-C16:0CoA) => Coenzyme A + 1,2-dihexadecanoyl-sn-glycerol 3-phosphate in the cytosol. palmitoyl-1-acylglycerol-3-phosphate O-acyltransferase (EC 2.3.1.51), encoded by ERR2221362.contigs.RAST.CDS.2126. MetaNetX MNXR94332.
- CTP + proton + 1,2-dihexadecanoyl-sn-glycerol 3-phosphate => CDP-1,2-dihexadecanoylglycerol + Diphosphate in the cytosol. CDP-diacylglycerol synthetase (n-C16:0) (EC 2.7.7.41), encoded by ERR2221362.contigs.RAST.CDS.2302. MetaNetX MNXR82153.
- CDP-1,2-dihexadecanoylglycerol + Glycerol 3-phosphate => CMP + proton + Phosphatidylglycerophosphate (dihexadecanoyl, n-C16:0) in the cytosol. Phosphatidylglycerol synthase (n-C16:0) (EC 2.7.8.5), encoded by ERR2221362.contigs.RAST.CDS.2968 or ERR2221362.contigs.RAST.CDS.222. MetaNetX MNXR69695.
- 1-hexadecanoyl-sn-glycerol 3-phosphate + Palmitoyl-ACP (n-C16:0ACP) => acyl carrier protein + 1,2-dihexadecanoyl-sn-glycerol 3-phosphate in the cytosol. 1-hexadecanoyl-sn-glycerol 3-phosphate O-acyltransferase (n-C16:0) (EC 2.3.1.51), encoded by ERR2221362.contigs.RAST.CDS.2126. MetaNetX MNXR81583.
- 1-hexadecanoyl-sn-glycerol 3-phosphate + Water => Glycerol 3-phosphate + proton + Hexadecanoate (n-C16:0) in the cytosol. Lysophospholipase L1 (2-acylglycerophosphotidate, n-C16:0) (EC 3.1.1.5), encoded by ERR2221362.contigs.RAST.CDS.1004. MetaNetX MNXR69334.
- Glycerol 3-phosphate + cis-hexadec-9-enoyl-[acyl-carrier protein] (n-C16:1) => 1-hexadec-9-enoyl-sn-glycerol 3-phosphate + acyl carrier protein in the cytosol. glycerol-3-phosphate acyltransferase (C16:1) (EC 2.3.1.15), encoded by ERR2221362.contigs.RAST.CDS.2149 and ERR2221362.contigs.RAST.CDS.1754. MetaNetX MNXR82925.
- 1-hexadec-9-enoyl-sn-glycerol 3-phosphate + cis-hexadec-9-enoyl-[acyl-carrier protein] (n-C16:1) => acyl carrier protein + 1,2-dihexadec-9-enoyl-sn-glycerol 3-phosphate in the cytosol. 1-hexadec-7-enoyl-sn-glycerol 3-phosphate O-acyltransferase (n-C16:1) (EC 2.3.1.51), encoded by ERR2221362.contigs.RAST.CDS.2126. MetaNetX MNXR81585.
- CTP + proton + 1,2-dihexadec-9-enoyl-sn-glycerol 3-phosphate => CDP-1,2-dihexadec-9-enoylglycerol + Diphosphate in the cytosol. CDP-diacylglycerol synthetase (n-C16:1) (EC 2.7.7.41), encoded by ERR2221362.contigs.RAST.CDS.2302. MetaNetX MNXR68652.
- CDP-1,2-dihexadec-9-enoylglycerol + Glycerol 3-phosphate => CMP + proton + Phosphatidylglycerophosphate (dihexadec-9-enoyl, n-C16:1) in the cytosol. Phosphatidylglycerol synthase (n-C16:1) (EC 2.7.8.5), encoded by ERR2221362.contigs.RAST.CDS.2968 or ERR2221362.contigs.RAST.CDS.222. MetaNetX MNXR69697.
- 1-hexadec-9-enoyl-sn-glycerol 3-phosphate + Water => Glycerol 3-phosphate + proton + Hexadecenoate (n-C16:1) in the cytosol. Lysophospholipase L1 (2-acylglycerophosphotidate, n-C16:1) (EC 3.1.1.5), encoded by ERR2221362.contigs.RAST.CDS.1004. MetaNetX MNXR80380.
- Glycerol 3-phosphate + Octadecanoyl-ACP (n-C18:0ACP) => 1-octadecanoyl-sn-glycerol 3-phosphate + acyl carrier protein in the cytosol. glycerol-3-phosphate acyltransferase (C18:0) (EC 2.3.1.15), encoded by ERR2221362.contigs.RAST.CDS.1754 and ERR2221362.contigs.RAST.CDS.2149. MetaNetX MNXR82926.
- 1-octadecanoyl-sn-glycerol 3-phosphate + Octadecanoyl-ACP (n-C18:0ACP) => acyl carrier protein + 1,2-dioctadecanoyl-sn-glycerol 3-phosphate in the cytosol. 1-octadecanoyl-sn-glycerol 3-phosphate O-acyltransferase (n-C18:0) (EC 2.3.1.51), encoded by ERR2221362.contigs.RAST.CDS.2126. MetaNetX MNXR81586.
- 1-octadecanoyl-sn-glycerol 3-phosphate + Water => Glycerol 3-phosphate + proton + octadecanoate (n-C18:0) in the cytosol. Lysophospholipase L1 (2-acylglycerophosphotidate, n-C18:0) (EC 3.1.1.5), encoded by ERR2221362.contigs.RAST.CDS.1004. MetaNetX MNXR69336.
- Glycerol 3-phosphate + cis-octadec-11-enoyl-[acyl-carrier protein] (n-C18:1) => 1-octadec-11-enoyl-sn-glycerol 3-phosphate + acyl carrier protein in the cytosol. glycerol-3-phosphate acyltransferase (C18:1) (EC 2.3.1.15), encoded by ERR2221362.contigs.RAST.CDS.1754 and ERR2221362.contigs.RAST.CDS.2149. MetaNetX MNXR82928.
- 1-octadec-11-enoyl-sn-glycerol 3-phosphate + cis-octadec-11-enoyl-[acyl-carrier protein] (n-C18:1) => acyl carrier protein + 1,2-dioctadec-11-enoyl-sn-glycerol 3-phosphate in the cytosol. 1-octadec-7-enoyl-sn-glycerol 3-phosphate O-acyltransferase (n-C18:1) (EC 2.3.1.51), encoded by ERR2221362.contigs.RAST.CDS.2126. MetaNetX MNXR81588.
- CTP + proton + 1,2-dioctadec-11-enoyl-sn-glycerol 3-phosphate => CDP-1,2-dioctadec-11-enoylglycerol + Diphosphate in the cytosol. CDP-diacylglycerol synthetase (n-C18:1) (EC 2.7.7.41), encoded by ERR2221362.contigs.RAST.CDS.2302. MetaNetX MNXR68654.
- CDP-1,2-dioctadec-11-enoylglycerol + Glycerol 3-phosphate => CMP + proton + Phosphatidylglycerophosphate (dioctadec-11-enoyl, n-C18:1) in the cytosol. Phosphatidylglycerol synthase (n-C18:1) (EC 2.7.8.5), encoded by ERR2221362.contigs.RAST.CDS.222 or ERR2221362.contigs.RAST.CDS.2968. MetaNetX MNXR69699.
- 1-octadec-11-enoyl-sn-glycerol 3-phosphate + Water => Glycerol 3-phosphate + proton + octadecenoate (n-C18:1) in the cytosol. Lysophospholipase L1 (2-acylglycerophosphotidate, n-C18:1) (EC 3.1.1.5), encoded by ERR2221362.contigs.RAST.CDS.1004. MetaNetX MNXR69337.
- fa4coa,Anteiso-C15:0 CoA Anteisopentadecanoyl-CoA + Glycerol 3-phosphate + proton => 1-anteisopentadecanoyl-sn-glycerol 3-phosphate (12-methyl-tetradecanoyl, anteiso-C15) + Coenzyme A in the cytosol. anteisopentadecanoyl-glycerol-3-phosphate O-acyltransferase (EC 2.3.1.15), encoded by ERR2221362.contigs.RAST.CDS.2149 and ERR2221362.contigs.RAST.CDS.1754. MetaNetX MNXR28666.
- 1-anteisopentadecanoyl-sn-glycerol 3-phosphate (12-methyl-tetradecanoyl, anteiso-C15) + fa4coa,Anteiso-C15:0 CoA Anteisopentadecanoyl-CoA => Coenzyme A + proton + 1,2-dianteisopentadecanoyl-sn-glycerol 3-phosphate (12-methyl-tetradecanoyl, anteiso-C15) in the cytosol. anteisopentadecanoyl-1-acylglycerol-3-phosphate O-acyltransferase (EC 2.3.1.51), encoded by ERR2221362.contigs.RAST.CDS.2126. MetaNetX MNXR28675.
- CTP + proton + 1,2-dianteisopentadecanoyl-sn-glycerol 3-phosphate (12-methyl-tetradecanoyl, anteiso-C15) => CDP-1,2-dianteisopentadecanoylglycerol (12-methyl-tetradecanoyl, anteiso-C15) + Diphosphate in the cytosol. anteisopentadecanoyl-phosphatidate cytidylyltransferase (EC 2.7.7.41), encoded by ERR2221362.contigs.RAST.CDS.2302. MetaNetX MNXR80505.
- CDP-1,2-dianteisopentadecanoylglycerol (12-methyl-tetradecanoyl, anteiso-C15) + Glycerol 3-phosphate => CMP + proton + Phosphatidylglycerophosphate (12-methyl-tetradecanoyl, anteiso-C15) in the cytosol. anteisopentadecanoyl-CDPdiacylglycerolsn-glycerol-3-phosphate 3-phosphatidyltransferase (EC 2.7.8.5), encoded by ERR2221362.contigs.RAST.CDS.2968 or ERR2221362.contigs.RAST.CDS.222. MetaNetX MNXR28720.
- fa12coa,Anteiso-C17:0 CoA Anteisoheptadecanoyl-CoA + Glycerol 3-phosphate => 1-anteisoheptadecanoyl-sn-glycerol 3-phosphate (14-methyl-hexadecanoyl, anteiso-C17) + Coenzyme A in the cytosol. anteisoheptadecanoyl-glycerol-3-phosphate O-acyltransferase (EC 2.3.1.15), encoded by ERR2221362.contigs.RAST.CDS.1754 and ERR2221362.contigs.RAST.CDS.2149. MetaNetX MNXR28663.
- 1-anteisoheptadecanoyl-sn-glycerol 3-phosphate (14-methyl-hexadecanoyl, anteiso-C17) + fa12coa,Anteiso-C17:0 CoA Anteisoheptadecanoyl-CoA => Coenzyme A + 1,2-dianteisoheptadecanoyl-sn-glycerol 3-phosphate (14-methyl-hexadecanoyl, anteiso-C17) in the cytosol. anteisoheptadecanoyl-1-acylglycerol-3-phosphate O-acyltransferase (EC 2.3.1.51), encoded by ERR2221362.contigs.RAST.CDS.2126. MetaNetX MNXR28671.
- CTP + proton + 1,2-dianteisoheptadecanoyl-sn-glycerol 3-phosphate (14-methyl-hexadecanoyl, anteiso-C17) => CDP-1,2-dianteisoheptadecanoylglycerol (14-methyl-hexadecanoyl, anteiso-C17) + Diphosphate in the cytosol. anteisoheptadecanoyl-phosphatidate cytidylyltransferase (EC 2.7.7.41), encoded by ERR2221362.contigs.RAST.CDS.2302. MetaNetX MNXR80502.
- CDP-1,2-dianteisoheptadecanoylglycerol (14-methyl-hexadecanoyl, anteiso-C17) + Glycerol 3-phosphate => CMP + proton + Phosphatidylglycerophosphate (14-methyl-hexadecanoyl, anteiso-C17) in the cytosol. anteisoheptadecanoyl-CDPdiacylglycerolsn-glycerol-3-phosphate 3-phosphatidyltransferase (EC 2.7.8.5), encoded by ERR2221362.contigs.RAST.CDS.2968 or ERR2221362.contigs.RAST.CDS.222. MetaNetX MNXR28717.
- Water + Phosphatidylglycerophosphate (14-methyl-hexadecanoyl, anteiso-C17) => Phosphatidylglycerol (14-methyl-hexadecanoyl, anteiso-C17) + hydrogenphosphate in the cytosol. anteisoheptadecanoyl-Phosphatidylglycerophosphate phosphohydrolase (EC 3.1.3.27), no gene assigned. MetaNetX MNXR28723.
- CDP-1,2-dianteisoheptadecanoylglycerol (14-methyl-hexadecanoyl, anteiso-C17) + L-serine => CMP + proton + Phosphatidylserine (14-methyl-hexadecanoyl, anteiso-C17) in the cytosol. anteisoheptadecanoyl-CDPdiacylglycerol-serine O-phosphatidyltransferase (EC 2.7.8.8), no gene assigned. MetaNetX MNXR28684.
- proton + Phosphatidylserine (14-methyl-hexadecanoyl, anteiso-C17) => Carbon dioxide + Phosphatidylethanolamine (14-methyl-hexadecanoyl, anteiso-C17) in the cytosol. anteisoheptadecanoyl-phosphatidylserine decarboxylase (EC 4.1.1.65), no gene assigned. MetaNetX MNXR28690.
- Glycerol 3-phosphate + proton + fa1coa,Iso-C14:0 CoA Isotetradecanoyl-CoA => 1-isotetradecanoyl-sn-glycerol 3-phosphate (12-methyl-tridecanoyl, iso-C14) + Coenzyme A in the cytosol. isotetradecanoyl-glycerol-3-phosphate O-acyltransferase (EC 2.3.1.15), encoded by ERR2221362.contigs.RAST.CDS.2149 and ERR2221362.contigs.RAST.CDS.1754. MetaNetX MNXR28664.